A KEGG organism pathway
Organism: Phreatobacter stygius (Prokaryotes > Bacteria > Alphaproteobacteria > Phreatobacter)
Projected from a reference pathway through KEGG orthologs, so not all of it need apply to this organism.

## Reaction sequence 1
1. Uroporphyrinogen III => Precorrin 2. 2 S-Adenosyl-L-methionine + Uroporphyrinogen III <=> 2 S-Adenosyl-L-homocysteine + Precorrin 2 (R03194, EC 2.1.1.107). Catalysed by uroporphyrin-III C-methyltransferase / precorrin-2 dehydrogenase / sirohydrochlorin ferrochelatase: cobA (E8M01_12750), cobA (E8M01_30640); uroporphyrin-III C-methyltransferase: cobA (E8M01_31100).
2. Precorrin 2 => Precorrin 3A. S-Adenosyl-L-methionine + Precorrin 2 <=> S-Adenosyl-L-homocysteine + Precorrin 3A + H+ (R03948, EC 2.1.1.130). Catalysed by precorrin-2/cobalt-factor-2 C20-methyltransferase: E8M01_31130.
3. Precorrin 3A => Precorrin 3B. Precorrin 3A + Oxygen + NADH + H+ <=> Precorrin 3B + NAD+ + H2O (R05217, EC 1.14.13.83). Catalysed by precorrin-3B synthase: cobG (E8M01_31140).
4. Precorrin 3B => Precorrin 4. S-Adenosyl-L-methionine + Precorrin 3B <=> S-Adenosyl-L-homocysteine + Precorrin 4 (R05180, EC 2.1.1.131). Catalysed by precorrin-3B C17-methyltransferase / cobalt-factor III methyltransferase: cobJ (E8M01_31125).
5. Precorrin 4 => Precorrin 5. S-Adenosyl-L-methionine + Precorrin 4 <=> S-Adenosyl-L-homocysteine + Precorrin 5 (R05181, EC 2.1.1.133). Catalysed by precorrin-4/cobalt-precorrin-4 C11-methyltransferase: cobM (E8M01_31105).
6. Precorrin 5 => Precorrin 6X. Precorrin 6X + Acetate + S-Adenosyl-L-homocysteine <=> Precorrin 5 + S-Adenosyl-L-methionine + H2O (R05219, EC 2.1.1.152). Catalysed by precorrin-6A synthase: E8M01_31185.
7. Precorrin 6X => Precorrin 6Y. Precorrin 6Y + NADP+ <=> Precorrin 6X + NADPH + H+ (R05150, EC 1.3.1.54). Catalysed by precorrin-6A/cobalt-precorrin-6A reductase: E8M01_31120.
8. Precorrin 6Y => Precorrin 8X. 2 S-Adenosyl-L-methionine + Precorrin 6Y <=> 2 S-Adenosyl-L-homocysteine + Precorrin 8X + CO2 (R05149, EC 2.1.1.132). Catalysed by precorrin-6B C5,15-methyltransferase / cobalt-precorrin-6B C5,C15-methyltransferase: cbiE (E8M01_31115).
9. Precorrin 8X <=> Hydrogenobyrinate (R05177, EC 5.4.99.61). Catalysed by precorrin-8X/cobalt-precorrin-8 methylmutase: E8M01_31135.
10. Hydrogenobyrinate => Hydrogenobyrinate a,c diamide. Hydrogenobyrinate + 2 L-Glutamine + 2 ATP + 2 H2O <=> Hydrogenobyrinate a,c diamide + 2 Orthophosphate + 2 L-Glutamate + 2 ADP (R05224, EC 6.3.5.9). Catalysed by cobyrinic acid a,c-diamide synthase: E8M01_31095.
11. Hydrogenobyrinate a,c diamide => Cob(II)yrinate a,c diamide. Hydrogenobyrinate a,c diamide + Cobalt ion + ATP + H2O <=> Cob(II)yrinate a,c diamide + Orthophosphate + ADP + H+ (R05227, EC 6.6.1.2). Catalysed by cobaltochelatase CobN: cobN (E8M01_31145); cobaltochelatase CobS: cobS (E8M01_10465); cobaltochelatase CobT: cobT (E8M01_10475).

## Reaction sequence 2 (genes listed for only part of it)
1. Uroporphyrinogen III => Precorrin 2. Reaction R03194 (cobA), as in step 1 of reaction sequence 1.
2. Precorrin 2 => Sirohydrochlorin. Precorrin 2 + NAD+ <=> Sirohydrochlorin + NADH + H+ (R03947, EC 1.3.1.76). Catalysed by uroporphyrin-III C-methyltransferase / precorrin-2 dehydrogenase / sirohydrochlorin ferrochelatase: cobA.
3. Sirohydrochlorin => Cobalt-sirohydrochlorin. Reaction R05807. No gene is listed for this step.
4. Cobalt-sirohydrochlorin => Cobalt-factor III. Cobalt-sirohydrochlorin + S-Adenosyl-L-methionine <=> Cobalt-factor III + S-Adenosyl-L-homocysteine (R05808, EC 2.1.1.151). Catalysed by precorrin-2/cobalt-factor-2 C20-methyltransferase: E8M01_31130.
5. Cobalt-factor III => Cobalt-precorrin 4. S-Adenosyl-L-methionine + Cobalt-factor III + Reduced acceptor <=> S-Adenosyl-L-homocysteine + Cobalt-precorrin 4 + Acceptor (R11580, EC 2.1.1.272). Catalysed by precorrin-3B C17-methyltransferase / cobalt-factor III methyltransferase: cobJ.
6. Cobalt-precorrin 4 => Cobalt-precorrin 5A. Cobalt-precorrin 4 + S-Adenosyl-L-methionine <=> Cobalt-precorrin 5A + S-Adenosyl-L-homocysteine (R05810, EC 2.1.1.271). Catalysed by precorrin-4/cobalt-precorrin-4 C11-methyltransferase: cobM.
7. Cobalt-precorrin 5A => Cobalt-precorrin 5B. Cobalt-precorrin 5A + H2O <=> Cobalt-precorrin 5B + Acetaldehyde (R07772, EC 3.7.1.12). Catalysed by cobalt-precorrin 5A hydrolase: E8M01_31110.
8. Cobalt-precorrin 5B => Cobalt-precorrin 6. Reaction R07773. No gene is listed for this step.
9. Cobalt-precorrin 6 => Cobalt-dihydro-precorrin 6. Cobalt-precorrin 6 + NADH + H+ <=> Cobalt-dihydro-precorrin 6 + NAD+ (R05812, EC 1.3.1.106). Catalysed by precorrin-6A/cobalt-precorrin-6A reductase: E8M01_31120.
10. Cobalt-dihydro-precorrin 6 => Cobalt-precorrin 7. Cobalt-dihydro-precorrin 6 + S-Adenosyl-L-methionine <=> Cobalt-precorrin 7 + S-Adenosyl-L-homocysteine + CO2 (R07774, EC 2.1.1.196). Catalysed by precorrin-6B C5,15-methyltransferase / cobalt-precorrin-6B C5,C15-methyltransferase: cbiE.
11. Cobalt-precorrin 7 => Cobalt-precorrin 8. Cobalt-precorrin 7 + S-Adenosyl-L-methionine <=> Cobalt-precorrin 8 + S-Adenosyl-L-homocysteine (R07775, EC 2.1.1.289). Catalysed by precorrin-6B C5,15-methyltransferase / cobalt-precorrin-6B C5,C15-methyltransferase: cbiE.
12. Cobalt-precorrin 8 <=> Cobyrinate (R05814, EC 5.4.99.60). Catalysed by precorrin-8X/cobalt-precorrin-8 methylmutase: E8M01_31135.
13. Cobyrinate => Cob(II)yrinate a,c diamide. Cobyrinate + 2 L-Glutamine + 2 ATP + 2 H2O <=> Cob(II)yrinate a,c diamide + 2 L-Glutamate + 2 ADP + 2 Orthophosphate (R05815, EC 6.3.5.11). Catalysed by cobyrinic acid a,c-diamide synthase: E8M01_31095.

## Reaction sequence 3 (genes listed for only part of it)
1. Cob(II)yrinate a,c diamide => Adenosyl cobyrinate a,c diamide. 2 ATP + 2 Cob(II)yrinate a,c diamide + [Reduced NADPH---hemoprotein reductase] <=> 2 Triphosphate + 2 Adenosyl cobyrinate a,c diamide + [Oxidized NADPH---hemoprotein reductase] (R12184, EC 2.5.1.17). Catalysed by cob(I)alamin adenosyltransferase: E8M01_32640; cob(I)alamin adenosyltransferase: cobO (E8M01_31160).
2. Adenosyl cobyrinate a,c diamide => Adenosyl cobyrinate hexaamide. Adenosyl cobyrinate a,c diamide + 4 L-Glutamine + 4 ATP + 4 H2O <=> Adenosyl cobyrinate hexaamide + 4 L-Glutamate + 4 Orthophosphate + 4 ADP (R05225, EC 6.3.5.10). Catalysed by adenosylcobyric acid synthase: E8M01_31165.
3. Adenosyl cobyrinate hexaamide => Adenosyl cobinamide. ATP + Adenosyl cobyrinate hexaamide + (R)-1-Aminopropan-2-ol <=> ADP + Orthophosphate + Adenosyl cobinamide (R07302, EC 6.3.1.10). Catalysed by adenosylcobinamide-phosphate synthase: cobD (E8M01_31170).
4. Adenosyl cobinamide => Adenosyl cobinamide phosphate. Adenosyl cobinamide + ATP <=> Adenosyl cobinamide phosphate + ADP (R05221, EC 2.7.1.156). Catalysed by adenosylcobinamide kinase / adenosylcobinamide-phosphate guanylyltransferase: cobU (E8M01_31155). Alternatively: Adenosyl cobinamide + GTP <=> Adenosyl cobinamide phosphate + GDP (R06558, EC 2.7.1.156). Catalysed by adenosylcobinamide kinase / adenosylcobinamide-phosphate guanylyltransferase: cobU.
  Alternative to steps 3-4: Adenosyl cobyrinate hexaamide => Adenosyl cobinamide phosphate. Adenosyl cobyrinate hexaamide + D-1-Aminopropan-2-ol O-phosphate + ATP <=> Adenosyl cobinamide phosphate + ADP + Orthophosphate (R06529, EC 6.3.1.10). Catalysed by adenosylcobinamide-phosphate synthase: cobD.
5. Adenosyl cobinamide phosphate => Adenosine-GDP-cobinamide. Adenosyl cobinamide phosphate + GTP <=> Adenosine-GDP-cobinamide + Diphosphate (R05222, EC 2.7.7.62). Catalysed by adenosylcobinamide kinase / adenosylcobinamide-phosphate guanylyltransferase: cobU.
6. New starting compound: Dimethylbenzimidazole => N1-(5-Phospho-alpha-D-ribosyl)-5,6-dimethylbenzimidazole. Nicotinate D-ribonucleotide + Dimethylbenzimidazole <=> Nicotinate + N1-(5-Phospho-alpha-D-ribosyl)-5,6-dimethylbenzimidazole + H+ (R04148, EC 2.4.2.21). Catalysed by nicotinate-nucleotide--dimethylbenzimidazole phosphoribosyltransferase: cobT (E8M01_21705).
7. N1-(5-Phospho-alpha-D-ribosyl)-5,6-dimethylbenzimidazole => alpha-Ribazole. Reaction R04594. No gene is listed for this step.
8. Adenosine-GDP-cobinamide + alpha-Ribazole => Cobamide coenzyme. Cobamide coenzyme + GMP <=> Adenosine-GDP-cobinamide + alpha-Ribazole (R05223, EC 2.7.8.26). Catalysed by adenosylcobinamide-GDP ribazoletransferase: cobS (E8M01_21700).

## Reaction sequence 4 (genes listed for only part of it)
1. L-Glutamate => L-Glutamyl-tRNA(Glu). tRNA(Glu) + L-Glutamate + ATP <=> L-Glutamyl-tRNA(Glu) + Diphosphate + AMP (R05578, EC 6.1.1.17). Catalysed by glutamyl-tRNA synthetase: E8M01_31855.
2. L-Glutamyl-tRNA(Glu) => (S)-4-Amino-5-oxopentanoate. Reaction R04109. No gene is listed for this step.
3. (S)-4-Amino-5-oxopentanoate => 5-Aminolevulinate. 5-Aminolevulinate <=> (S)-4-Amino-5-oxopentanoate (R02272, EC 5.4.3.8). Catalysed by glutamate-1-semialdehyde 2,1-aminomutase: E8M01_10025, E8M01_19940, E8M01_31245.
4. 5-Aminolevulinate => Porphobilinogen. 2 5-Aminolevulinate <=> Porphobilinogen + 2 H2O (R00036, EC 4.2.1.24). Catalysed by porphobilinogen synthase: hemB (E8M01_27060).
5. Porphobilinogen => Hydroxymethylbilane. 4 Porphobilinogen + H2O <=> Hydroxymethylbilane + 4 Ammonia (R00084, EC 2.5.1.61). Catalysed by hydroxymethylbilane synthase: hemC (E8M01_12180).
6. Hydroxymethylbilane => Uroporphyrinogen III. Hydroxymethylbilane <=> Uroporphyrinogen III + H2O (R03165, EC 4.2.1.75). Catalysed by uroporphyrinogen-III synthase: E8M01_12185.
7. Uroporphyrinogen III => Coproporphyrinogen III. Uroporphyrinogen III <=> Coproporphyrinogen III + 4 CO2 (R03197, EC 4.1.1.37). Catalysed by uroporphyrinogen decarboxylase: E8M01_12260.
8. Coproporphyrinogen III => Protoporphyrinogen IX. Coproporphyrinogen III + Oxygen <=> Protoporphyrinogen IX + 2 CO2 + 2 H2O (R03220, EC 1.3.3.3). Catalysed by coproporphyrinogen III oxidase: hemF (E8M01_20430).
9. Protoporphyrinogen IX => Protoporphyrin. Reaction R03222 or R09489 or R12605. No gene is listed for this step.
10. Protoporphyrin => Heme. Protoporphyrin + Fe2+ <=> Heme + 2 H+ (R00310, EC 4.98.1.1). Catalysed by protoporphyrin/coproporphyrin ferrochelatase: E8M01_10595.

## Further reactions
  Coproporphyrin III => Fe-coproporphyrin III. Fe-coproporphyrin III + 2 H+ <=> Coproporphyrin III + Fe2+ (R11329, EC 4.99.1.9). Catalysed by protoporphyrin/coproporphyrin ferrochelatase: E8M01_10595.
  Glycine => 5-Aminolevulinate. Succinyl-CoA + Glycine <=> 5-Aminolevulinate + CoA + CO2 (R00830, EC 2.3.1.37). Catalysed by 5-aminolevulinate synthase: hemA (E8M01_12560).
  Sirohydrochlorin => Siroheme. Siroheme + 2 H+ <=> Fe2+ + Sirohydrochlorin (R02864, EC 4.99.1.4). Catalysed by uroporphyrin-III C-methyltransferase / precorrin-2 dehydrogenase / sirohydrochlorin ferrochelatase: cobA.
  Cob(II)yrinate a,c diamide => Cob(I)yrinate a,c diamide. 2 Cob(II)yrinate a,c diamide + Reduced FMN <=> 2 Cob(I)yrinate a,c diamide + FMN + 2 H+ (R05218, EC 1.16.8.-). Catalysed by cob(II)yrinic acid a,c-diamide reductase: E8M01_14365.
  Cob(I)yrinate a,c diamide => Adenosyl cobyrinate a,c diamide. Cob(I)yrinate a,c diamide + ATP <=> Adenosyl cobyrinate a,c diamide + Triphosphate (R05220, EC 2.5.1.17). Catalysed by cob(I)alamin adenosyltransferase: E8M01_32640; cob(I)alamin adenosyltransferase: cobO.
  Uroporphyrinogen I => Coproporphyrinogen I. Uroporphyrinogen I <=> Coproporphyrinogen I + 4 CO2 (R04972, EC 4.1.1.37). Catalysed by uroporphyrinogen decarboxylase: E8M01_12260.
  Fe2+ => Fe3+. Oxygen + 4 Fe2+ + 4 H+ <=> 4 Fe3+ + 2 H2O (R00078, EC 1.16.3.1). Catalysed by bacterioferritin: bfr (E8M01_19160).
  Heme => Heme O. Heme + H2O + trans,trans-Farnesyl diphosphate <=> Heme O + Diphosphate (R07411, EC 2.5.1.141). Catalysed by heme o synthase: E8M01_16860.
  Heme O => Heme A. Heme O + H2O + 2 Acceptor <=> Heme A + 2 Reduced acceptor (R07412, EC 1.17.99.9). Catalysed by heme a synthase: E8M01_34630.
  Heme => Biliverdin-IX-delta + Fe2+. Heme + 3 Reduced acceptor + 3 Oxygen <=> Biliverdin-IX-delta + CO + Fe2+ + 3 Acceptor + 3 H2O (R11816, EC 1.14.99.58). Catalysed by heme oxygenase (biliverdin-IX-beta and delta-forming): E8M01_15330.
  Heme => Biliverdin-IX-beta + Fe2+. Heme + 3 Reduced acceptor + 3 Oxygen <=> Biliverdin-IX-beta + CO + Fe2+ + 3 Acceptor + 3 H2O (R11817, EC 1.14.99.58). Catalysed by heme oxygenase (biliverdin-IX-beta and delta-forming): E8M01_15330.
  Cob(I)alamin => Cobamide coenzyme. ATP + Cob(I)alamin <=> Triphosphate + Cobamide coenzyme (R01492, EC 2.5.1.17). Catalysed by cob(I)alamin adenosyltransferase: E8M01_32640; cob(I)alamin adenosyltransferase: cobO.
  Cobinamide => Adenosyl cobinamide. ATP + Cobinamide <=> Triphosphate + Adenosyl cobinamide (R07268, EC 2.5.1.17). Catalysed by cob(I)alamin adenosyltransferase: E8M01_32640; cob(I)alamin adenosyltransferase: cobO.

Name of this pathway: Porphyrin metabolism - Phreatobacter stygius
KEGG pathway pstg00860
Class: Metabolism > Metabolism of cofactors and vitamins

## Modules complete in this genome
  Cobalamin biosynthesis, aerobic, uroporphyrinogen III => precorrin 2 => cobyrinate a,c-diamide (M00925)
